Organism: Sodiomyces alkalinus F11. Proteins placed by automatic annotation (unreviewed entries).

Sub-pathway: CO(2) and NH(3) from urea (urease route)
Step 1 of 1: urease (EC 3.5.1.5). Genes: SODALDRAFT_289723 (A0A3N2QA18)
  urea + 2 H2O + H(+) = hydrogencarbonate + 2 NH4(+) [RHEA:20557]

Pathway: urea degradation (nitrogen metabolism) in Sodiomyces alkalinus F11.
